5-methoxycarbonylmethyl-2-thiouridine-tRNA biosynthesis in Morchella conica CCBAS932

Class: tRNA modification. Proteins placed by automatic annotation (unreviewed entries).

Member: molybdopterin-synthase adenylyltransferase (EC 2.7.7.80); molybdopterin synthase sulfurtransferase (EC 2.8.1.11). Genes: uba4 (P167DRAFT_524789, A0A3N4KP67)
  [molybdopterin-synthase sulfur-carrier protein]-C-terminal Gly-Gly + ATP + H(+) = [molybdopterin-synthase sulfur-carrier protein]-C-terminal Gly-Gly-AMP + diphosphate [RHEA:43616]
  [molybdopterin-synthase sulfur-carrier protein]-C-terminal Gly-Gly-AMP + S-sulfanyl-L-cysteinyl-[cysteine desulfurase] + AH2 = [molybdopterin-synthase sulfur-carrier protein]-C-terminal-Gly-aminoethanethioate + L-cysteinyl-[cysteine desulfurase] + A + AMP + 2 H(+) [RHEA:48612]
Member: tRNA carboxymethyluridine synthase (EC 2.3.1.311). Genes: P167DRAFT_562381 (A0A3N4L707)
  uridine(34) in tRNA + acetyl-CoA + S-adenosyl-L-methionine + H2O = 5-(carboxymethyl)uridine(34) in tRNA + 5'-deoxyadenosine + L-methionine + CoA + 2 H(+) [RHEA:61020]
Other members. Genes: NCS6 (P167DRAFT_496116, A0A3N4KFS7), P167DRAFT_608014 (A0A3N4KUK9), P167DRAFT_564641 (A0A3N4KXP3), NCS2 (P167DRAFT_603148, A0A3N4KYI8), P167DRAFT_503739 (A0A3N4KYT1), P167DRAFT_603156 (A0A3N4L1U4), P167DRAFT_557026 (A0A3N4L319), URM1 (P167DRAFT_557018, A0A3N4L3L4)
